FoF1-type ATP synthase in Thermogutta terrifontis R1

Genome GCF_002277955.1 (Planctomycetota); 8 of 12 orthologous groups present.

- AtpA, FoF1-type ATP synthase, alpha subunit (COG0056; EC 7.1.2.2): THTE_RS04245 (WP_095414262.1, 512 aa)
  ATP + H2O + 4 H(+)(in) = ADP + phosphate + 5 H(+)(out)
- AtpD, FoF1-type ATP synthase, beta subunit (COG0055; EC 7.1.2.2): THTE_RS04255 (WP_095414264.1, 497 aa)
  ATP + H2O + 4 H(+)(in) = ADP + phosphate + 5 H(+)(out)
- AtpG, FoF1-type ATP synthase, gamma subunit (COG0224; EC 7.1.2.2): THTE_RS04250 (WP_095414263.1, 295 aa)
  ATP + H2O + 4 H(+)(in) = ADP + phosphate + 5 H(+)(out)
- AtpH, FoF1-type ATP synthase, delta subunit (COG0712; EC 7.1.2.2): THTE_RS04240 (WP_095414261.1, 217 aa)
  ATP + H2O + 4 H(+)(in) = ADP + phosphate + 5 H(+)(out)
- AtpC, FoF1-type ATP synthase, epsilon subunit (COG0355; EC 7.1.2.2): THTE_RS04260 (WP_095414265.1, 132 aa)
  ATP + H2O + 4 H(+)(in) = ADP + phosphate + 5 H(+)(out)
- AtpB, FoF1-type ATP synthase, membrane subunit a (COG0356; EC 7.1.2.2): THTE_RS04225 (WP_095414259.1, 294 aa)
  ATP + H2O + 4 H(+)(in) = ADP + phosphate + 5 H(+)(out)
- AtpF, FoF1-type ATP synthase, membrane subunit b or b' (COG0711; EC 7.1.2.2): THTE_RS04235 (WP_095414260.1, 214 aa)
  ATP + H2O + 4 H(+)(in) = ADP + phosphate + 5 H(+)(out)
- AtpE, FoF1-type ATP synthase, membrane subunit c/Archaeal/vacuolar-type H+-ATPase, subunit K (COG0636; EC 7.1.2.2): THTE_RS18495 (WP_249776157.1, 121 aa)
  ATP + H2O + 4 H(+)(in) = ADP + phosphate + 5 H(+)(out)
Not found in this genome: AtpI (COG3312), AtpZ (COG5336), Atp1 (COG5756), AtpR (COG5757)
